1-deoxy-D-xylulose 5-phosphate biosynthesis in Bradyrhizobium oligotrophicum S58

Class: Metabolic intermediate biosynthesis. Proteins placed by automatic annotation (unreviewed entries).

Sub-pathway: 1-deoxy-D-xylulose 5-phosphate from D-glyceraldehyde 3-phosphate and pyruvate
Step 1 of 1: 1-deoxy-D-xylulose-5-phosphate synthase (EC 2.2.1.7). Genes: dxs (S58_53660, M4ZC33)
  D-glyceraldehyde 3-phosphate + pyruvate + H(+) = 1-deoxy-D-xylulose 5-phosphate + CO2 [RHEA:12605]
